# RNA biosynthesis > transcriptional regulation > transcription factor (E2F)

Organism: Lotus japonicus
Source: MapMan bin assignment (PLAZA 5.0)

Genes assigned to this bin (6):
- Lj4g0015995
- Lj1g0017570
- Lj5g0016133
- Lj3g0011053
- Lj3g0021599
- Lj1g0001050

Identifier: 15.5.10
Parent bin: RNA biosynthesis > transcriptional regulation
